One subsystem of Gut microbiome atlas model msp_0876, a genome-scale metabolic model of unclassified Oscillospiraceae (metagenomic species pangenome msp_0876): 10 reactions.
The model file names no subsystems; reactions are grouped by the subsystem or pathway that their identifiers have in BiGG, VMH, KEGG or MetaCyc, so a group may be only a fragment of its pathway.

1. beta-D-Glucoside glucohydrolase, EC 3.2.1.21
   H2O + CELB => 2 beta-D-Glucose  (cytosol)

2. 1,4-beta-D-Glucan glucohydrolase, EC 3.2.1.74, 3.2.1.21
   H2O + CELB => 2 D-Glucose  (cytosol)

3. Amylomaltase (maltotriose), EC 2.4.1.25
   Maltose + Amylotriose <=> D-Glucose + Maltotetraose  (cytosol)

4. Amylomaltase (maltotetraose), EC 2.4.1.25
   Maltose + Maltotetraose <=> D-Glucose + Maltopentaose  (cytosol)

5. Amylomaltase (maltopentaose), EC 2.4.1.25
   Maltose + Maltopentaose <=> D-Glucose + Maltohexaose  (cytosol)

6. 1,4-alpha-D-Glucan:orthophosphate alpha-D-glucosyltransferase, EC 2.4.1.1
   Phosphate + H+ + Starch <=> Glucose-1-phosphate + Amylose  (cytosol)

7. ATP:alpha-D-glucose-1-phosphate adenyltransferase, EC 2.7.7.27
   ATP + Glucose-1-phosphate <=> PPi + ADPglucose  (cytosol)

8. D-Glucoside glucohydrolase, EC 3.2.1.21
   H2O + D-Glucoside => D-Glucose + ROH  (cytosol)

9. 1,4-alpha-D-Glucan maltohydrolase, EC 3.2.1.2
   Starch => 4 D-Glucose + Maltose  (cytosol)

10. alpha-D-Glucoside glucohydrolase, EC 3.2.1.20
   H2O + Maltose => 2 D-Glucose  (cytosol)

Subsystem: Starch and sucrose metabolism